KBase model GCF_001660045.1: Fatty Acid Degradation
Organism: Streptomyces parvulus
5 reactions and 24 genes.
The model file names no subsystems; reactions are grouped by the subsystem or pathway that their identifiers have in BiGG, VMH, KEGG or MetaCyc, so a group may be only a fragment of its pathway.

1. (S)-3-Hydroxybutanoyl-CoA:NAD+ oxidoreductase (rxn01451_c0), EC 1.1.1.211, 1.1.1.35
   NAD + (S)-3-Hydroxybutyryl-CoA <-> NADH + H+ + Acetoacetyl-CoA  (cytosol)
   Genes: Spa2297_RS22755 and Spa2297_RS32700 and Spa2297_RS25335 and Spa2297_RS03260 and Spa2297_RS06120 and Spa2297_RS28035 and Spa2297_RS26945 and Spa2297_RS03255

2. Acetyl-CoA:acetyl-CoA C-acetyltransferase (rxn00178_c0), EC 2.3.1.9
   2 Acetyl-CoA <-> CoA + Acetoacetyl-CoA  (cytosol)
   Genes: (Spa2297_RS13370 and Spa2297_RS18895 and Spa2297_RS04865 and Spa2297_RS25340 and Spa2297_RS28030 and Spa2297_RS22825) or (Spa2297_RS13370 and Spa2297_RS28395 and Spa2297_RS04865 and Spa2297_RS18895 and Spa2297_RS28030 and Spa2297_RS22825)

3. (S)-3-Hydroxybutanoyl-CoA 3-epimerase (rxn02345_c0), EC 5.1.2.3
   (S)-3-Hydroxybutyryl-CoA <-> (R)-3-Hydroxybutanoyl-CoA  (cytosol)
   Genes: Spa2297_RS25335 and Spa2297_RS28035

4. (S)-3-Hydroxybutanoyl-CoA hydro-lyase (rxn02167_c0), EC 4.2.1.-, 4.2.1.17, 4.2.1.55
   (S)-3-Hydroxybutyryl-CoA <-> H2O + Crotonyl-CoA  (cytosol)
   Genes: Spa2297_RS28100 and Spa2297_RS23075 and Spa2297_RS33695 and Spa2297_RS25130 and chcB [Spa2297_RS21690] and Spa2297_RS25335 and Spa2297_RS07340 and Spa2297_RS32035 and Spa2297_RS33840

5. Butanoyl-CoA:oxygen 2-oxidoreductase (rxn00872_c0), EC 1.3.3.6, 1.3.8.1, 1.3.99.-
   Crotonyl-CoA + FADH2 -> FAD + H+ + Butyryl-CoA  (cytosol)
   Genes: Spa2297_RS11770

Genes: Spa2297_RS22755, Spa2297_RS32700, Spa2297_RS25335, Spa2297_RS03260, Spa2297_RS06120, Spa2297_RS28035, Spa2297_RS26945, Spa2297_RS03255, Spa2297_RS13370, Spa2297_RS18895, Spa2297_RS04865, Spa2297_RS25340, Spa2297_RS28030, Spa2297_RS22825, Spa2297_RS28395, Spa2297_RS11770, Spa2297_RS28100, Spa2297_RS23075, Spa2297_RS33695, Spa2297_RS25130, chcB, Spa2297_RS07340, Spa2297_RS32035, Spa2297_RS33840